D-xylose degradation in Trichoderma arundinaceum

Class: Carbohydrate metabolism. Proteins placed by automatic annotation (unreviewed entries).

Other members. Genes: TARUN_7308 (A0A395NG19)
